Protein processing in endoplasmic reticulum - Leptonychotes weddellii (Weddell seal)
KEGG pathway lww04141
Organism: Leptonychotes weddellii (Weddell seal) (Eukaryotes > Animals > Mammals > Carnivora)
Projected from a reference pathway through KEGG orthologs, so not all of it need apply to this organism.
Class: Genetic Information Processing > Folding, sorting and degradation

[Interactions and regulation (reference wiring, genes placed by orthology)]
  SEC13 group (SEC13, SEC31B, SEC31A, 102749925 [SEC13]) binds SEC23A group (SEC23A, SEC23B, SEC24C, SEC24A, SEC24D, SEC24B) and SAR1B/SAR1A.
  PREB activates SAR1B/SAR1A.
  ERO1A/ERO1B activates P4HB group (P4HB, PDIA4, PDIA6, ERP29, TXNDC5).
  BCAP31 binds the complex of SSR1/SSR2/SSR4 + SEC61A2 group (SEC61A2, SEC61A1, SEC61B, SEC61G, 102728044 [SEC61G]).
  UBXN4 group (UBXN4, UBXN1, UBXN2A, UBXN6, UBXN8, NSFL1C) binds VCP.
  NPLOC4 binds VCP and 102741825 [UFD1].
  EIF2AK3 phosphorylates EIF2S1.
  EIF2AK3 activates NFE2L2.
  EIF2S1 activates ATF4.
  ATF4 activates DDIT3 and PPP1R15A.
  PPP1R15A inhibits EIF2S1 by dephosphorylation.
  DDIT3 inhibits BCL2.
  NFE2L2 activates DDIT3.
  WFS1 inhibits ATF6/ATF6B.
  ATF6/ATF6B activates DDIT3.
  TRAF2/102736169 [TRAF2] activates MAP3K5.
  MAP3K5 activates MAP2K7.
  MAP2K7 activates MAPK10/MAPK8.
  BCL2 inhibits BAX/BAK1.
  BAX/BAK1 activates CAPN1/CAPN2.
  CAPN1/CAPN2 activates 102743671 [CASP12].
  XBP1 activates DDIT3.

[Genes]
  MOGS (102729439): mannosyl-oligosaccharide glucosidase [K01228; EC 3.2.1.106]
  MAN1A1 (102736930): mannosyl-oligosaccharide 1,2-alpha-mannosidase IA [K01230; EC 3.2.1.113]
  MAN1A2 (102741906): mannosyl-oligosaccharide 1,2-alpha-mannosidase IB [K01230; EC 3.2.1.113]
  CAPN1 (102743501): calpain-1 catalytic subunit [K01367; EC 3.4.22.52]
  NGLY1 (102740095): peptide-N(4)-(N-acetyl-beta- glucosaminyl)asparagine amidase isoform X1 [K01456; EC 3.5.1.52]
  BAX (102729504): apoptosis regulator BAX-like isoform X1 [K02159]
  BCL2 (102744561): apoptosis regulator Bcl-2 [K02161]
  SKP1 (102733259): S-phase kinase-associated protein 1 [K03094]
  102745112: S-phase kinase-associated protein 1 [K03094]
  102736169: TNF receptor-associated factor 2-like [K03173; EC 2.3.2.27]
  TRAF2 (102738552): TNF receptor-associated factor 2-like [K03173; EC 2.3.2.27]
  EIF2S1 (102735186): eukaryotic translation initiation factor 2 subunit 1 [K03237]
  102731213: heat shock cognate 71 kDa protein [K03283]
  102733887: heat shock 70 kDa protein 1 [K03283]
  HSPA1A (102734190): heat shock 70 kDa protein 1A [K03283]
  102734494: heat shock 70 kDa protein 1-like [K03283]
  102739252: heat shock cognate 71 kDa protein-like [K03283]
  NSUN3 (102743766): LOW QUALITY PROTEIN: tRNA (cytosine(34)-C(5))-methyltransferase, mitochondrial [K03283]
  102745690: cullin 1 [K03347]
  CAPN2 (102747421): calpain-2 catalytic subunit [K03853; EC 3.4.22.53]
  RBX1 (102748318): E3 ubiquitin-protein ligase RBX1 [K03868; EC 2.3.2.32]
  102737467: heat shock protein HSP 90-alpha-like [K04079]
  HSP90AB1 (102741337): heat shock protein HSP 90-beta [K04079]
  102748431: LOW QUALITY PROTEIN: heat shock protein HSP 90-alpha-like [K04079]
  ATF4 (102744591): cyclic AMP-dependent transcription factor ATF-4 [K04374]
  MAP3K5 (102738241): mitogen-activated protein kinase kinase kinase 5 [K04426; EC 2.7.11.25]
  MAP2K7 (102744013): dual specificity mitogen-activated protein kinase kinase 7 isoform X1 [K04431; EC 2.7.12.2]
  MAPK10 (102733548): mitogen-activated protein kinase 10 isoform X1 [K04440; EC 2.7.11.24]
  MAPK8 (102739504): mitogen-activated protein kinase 8 isoform X1 [K04440; EC 2.7.11.24]
  DDIT3 (102740266): DNA damage-inducible transcript 3 protein [K04452]
  UBQLN3 (102734260): ubiquilin [K04523]
  UBQLN1 (102740218): ubiquilin [K04523]
  UBQLN4 (102747575): ubiquilin [K04523]
  UBQLN2 (102747753): ubiquilin [K04523]
  UBE2J2 (102728001): ubiquitin-conjugating enzyme E2 J2 [K04554; EC 2.3.2.23]
  UBE2G2 (102736708): LOW QUALITY PROTEIN: ubiquitin-conjugating enzyme E2 G2 [K04555; EC 2.3.2.23]
  SSR4 (102748572): translocon-associated protein subunit delta [K04571]
  102743671: caspase-12-like isoform X1 [K04741; EC 3.4.22.-]
  GANAB (102741257): neutral alpha-glucosidase AB isoform X1 [K05546; EC 3.2.1.207]
  NFE2L2 (102737132): nuclear factor erythroid 2-related factor 2 isoform X2 [K05638]
  UBE2D2 (102728106): ubiquitin-conjugating enzyme E2 D3-like [K06689; EC 2.3.2.23]
  UBE2D3 (102730435): ubiquitin-conjugating enzyme E2 D3 isoform X2 [K06689; EC 2.3.2.23]
  STT3B (102726495): dolichyl-diphosphooligosaccharide--protein glycosyltransferase subunit STT3B isoform X1 [K07151; EC 2.4.99.18]
  STT3A (102731241): dolichyl-diphosphooligosaccharide--protein glycosyltransferase subunit STT3A [K07151; EC 2.4.99.18]
  102728044: protein transport protein SEC61 subunit gamma and related proteins [K07342]
  SEC61G (102746044): protein transport protein SEC61 subunit gamma and related proteins [K07342]
  MBTPS2 (102726058): transcription factor YY2 [K07765; EC 3.4.24.85]
  SAR1B (102730719): GTP-binding protein SAR1 [K07953; EC 3.6.5.-]
  SAR1A (102731637): GTP-binding protein SAR1 [K07953; EC 3.6.5.-]
  CANX (102726808): calnexin [K08054]
  PDIA3 (102733223): protein disulfide-isomerase A3 [K08056; EC 5.3.4.1]
  CALR (102740350): calreticulin [K08057]
  PRKCSH (102750759): protein kinase C substrate 80K-H [K08288]
  MBTPS1 (102733209): membrane-bound transcription factor site-1 protease [K08653; EC 3.4.21.112]
  EIF2AK3 (102733786): eukaryotic translation initiation factor 2-alpha kinase 3 [K08860; EC 2.7.11.1]
  XBP1 (102741207): LOW QUALITY PROTEIN: X-box-binding protein 1 [K09027]
  ATF6B (102746490): cyclic AMP-dependent transcription factor ATF-6 beta [K09049]
  ATF6 (102738896): cyclic AMP-dependent transcription factor ATF-6 alpha [K09054]
  SEC61B (102732145): protein transport protein SEC61 subunit beta [K09481]
  HSPA4L (102745816): heat shock protein 110kDa [K09485]
  HSPH1 (102750679): heat shock protein 110kDa [K09485]
  HYOU1 (102729406): hypoxia up-regulated 1 [K09486]
  HSP90B1 (102748081): heat shock protein 90kDa beta [K09487]
  HSPA5 (102744669): endoplasmic reticulum chaperone BiP [K09490; EC 5.6.1.10]
  DNAJA1 (102728251): DnaJ homolog subfamily A member 1 [K09502]
  DNAJA2 (102745933): dnaJ homolog subfamily A member 2 [K09503]
  DNAJB1 (102741391): dnaJ homolog subfamily B member 1 isoform X1 [K09507]
  DNAJB2 (102729753): DnaJ homolog subfamily B member 2 [K09508]
  DNAJB11 (102747329): DnaJ homolog subfamily B member 11 [K09517]
  DNAJB12 (102726468): DnaJ homolog subfamily B member 12 [K09518]
  DNAJC1 (102728889): DnaJ homolog subfamily C member 1 [K09521]
  DNAJC3 (102744420): dnaJ homolog subfamily C member 3 [K09523]
  DNAJC5 (102733733): DnaJ homolog subfamily C member 5 [K09525]
  DNAJC5G (102746415): DnaJ homolog subfamily C member 5 [K09525]
  DNAJC5B (102749112): DnaJ homolog subfamily C member 5 [K09525]
  DNAJC10 (102746721): DnaJ homolog subfamily C member 10 [K09530; EC 1.8.4.-]
  SEC63 (102739221): translocation protein SEC63 [K09540]
  CRYAA (102749029): crystallin, alpha A [K09541]
  CRYAB (102747397): crystallin, alpha B [K09542]
  BAG1 (102728732): BCL2-associated athanogene 1 [K09555]
  BAG2 (102731881): BCL2-associated athanogene 2 [K09556]
  STUB1 (102731860): E3 ubiquitin-protein ligase CHIP [K09561; EC 2.3.2.27]
  HSPBP1 (102738353): hsp70-interacting protein [K09562]
  P4HB (102738213): protein disulfide-isomerase [K09580; EC 5.3.4.1]
  PDIA4 (102737658): protein disulfide-isomerase A4 [K09582; EC 5.3.4.1]
  PDIA6 (102732515): protein disulfide-isomerase A6 [K09584; EC 5.3.4.1]
  ERP29 (102744018): endoplasmic reticulum protein 29 [K09586]
  LMAN1 (102729618): lectin, mannose-binding 1 [K10080]
  LMAN1L (102744857): lectin, mannose-binding 1-like [K10081]
  LMAN2 (102746867): lectin, mannose-binding 2 [K10082]
  EDEM1 (102744502): ER degradation enhancer, mannosidase alpha-like 1 [K10084]
  EDEM2 (102725854): ER degradation enhancer, mannosidase alpha-like 2 [K10085]
  EDEM3 (102733965): ER degradation enhancer, mannosidase alpha-like 3 [K10086]
  FBXO2 (102741080): F-box protein 2 [K10099]
  FBXO44 (102741380): F-box protein 6 [K10100]
  UBE2G1 (102729191): ubiquitin-conjugating enzyme E2 G1 [K10575; EC 2.3.2.23]
  UBE2J1 (102731664): ubiquitin-conjugating enzyme E2 J1 [K10578; EC 2.3.2.23]
  UBE4B (102744807): ubiquitin conjugation factor E4 B [K10597; EC 2.3.2.27]
  SYVN1 (102742684): E3 ubiquitin-protein ligase synoviolin isoform X1 [K10601; EC 2.3.2.27]
  AMFR (102736217): E3 ubiquitin-protein ligase AMFR [K10636; EC 2.3.2.36]
  MARCHF6 (102732898): E3 ubiquitin-protein ligase MARCH6 [K10661; EC 2.3.2.27]
  RNF5 (102737685): E3 ubiquitin-protein ligase RNF5 [K10666; EC 2.3.2.27]
  RNF185 (102739486): E3 ubiquitin-protein ligase RNF185 [K10666; EC 2.3.2.27]
  RAD23B (102731432): UV excision repair protein RAD23 [K10839]
  RAD23A (102740650): UV excision repair protein RAD23 [K10839]
  ERO1A (102735271): ERO1-like protein alpha [K10950; EC 1.8.4.-]
  SEC61A2 (102733830): protein transport protein SEC61 subunit alpha [K10956]
  SEC61A1 (102740373): protein transport protein SEC61 subunit alpha [K10956]
  ERO1B (102727142): ERO1-like protein beta [K10976; EC 1.8.4.-]
  DERL1 (102726663): Derlin-1 [K11519]
  UGGT2 (102745343): UDP-glucose:glycoprotein glucosyltransferase [K11718; EC 2.4.1.-]
  UGGT1 (102750875): UDP-glucose:glycoprotein glucosyltransferase [K11718; EC 2.4.1.-]
  ATXN3 (102730233): ataxin-3 isoform X1 [K11863; EC 3.4.22.-]
  SEC62 (102750444): translocation protein SEC62 [K12275]
  DAD1 (102745066): dolichyl-diphosphooligosaccharide---protein glycosyltransferase subunit DAD1/OST2 [K12668]
  DDOST (102737288): dolichyl-diphosphooligosaccharide---protein glycosyltransferase subunit DDOST/WBP1 [K12670]
  SSR1 (102750554): translocon-associated protein subunit alpha [K13249]
  SSR2 (102747283): translocon-associated protein subunit beta [K13250]
  VCP (102730260): transitional endoplasmic reticulum ATPase [K13525]
  TXNDC5 (102743123): thioredoxin domain-containing protein 5 [K13984; EC 5.3.4.1]
  DERL2 (102728293): Derlin-2/3 [K13989]
  DERL3 (102736306): Derlin-2/3 [K13989]
  CKAP4 (102747454): cytoskeleton-associated protein 4 [K13999]
  RRBP1 (102738751): ribosome-binding protein 1 [K14000]
  SIL1 (102734796): nucleotide exchange factor SIL1 [K14001]
  PREB (102742420): prolactin regulatory element-binding protein [K14003]
  SEC13 (102738701): protein transport protein SEC13 [K14004]
  102749925: protein transport protein SEC13 [K14004]
  SEC31B (102738067): protein transport protein SEC31 [K14005]
  SEC31A (102744862): protein transport protein SEC31 [K14005]
  SEC23A (102729102): protein transport protein SEC23 [K14006]
  SEC23B (102746449): protein transport protein SEC23 [K14006]
  SEC24C (102726198): protein transport protein SEC24 [K14007]
  SEC24A (102730109): protein transport protein SEC24 [K14007]
  SEC24D (102735638): protein transport protein SEC24 [K14007]
  SEC24B (102740227): protein transport protein SEC24 [K14007]
  SEC24D (102741821): protein transport protein SEC24 [K14007]
  ERLEC1 (102736822): endoplasmic reticulum lectin 1 [K14008]
  BCAP31 (102726724): B-cell receptor-associated protein 31 [K14009]
  TRAM1L1 (102735487): translocating chain-associated membrane protein 1 [K14010]
  TRAM1 (102737167): translocating chain-associated membrane protein 1 [K14010]
  UBXN6 (102726159): UBX domain-containing protein 6 [K14011]
  NSFL1C (102746320): UBX domain-containing protein 1 [K14012]
  NPLOC4 (102743424): nuclear protein localization protein 4 [K14015]
  102741825: ubiquitin fusion degradation protein 1 [K14016]
  PLAA (102740292): phospholipase A-2-activating protein [K14018]
  PPP1R15A (102726352): protein phosphatase 1 regulatory subunit 15A [K14019]
  WFS1 (102739767): wolfamin [K14020]
  BAK1 (102731986): bcl-2 homologous antagonist/killer [K14021]
  SELENOS (102746805): selenoprotein S [K14025]
  SEL1L2 (102726733): SEL1 protein [K14026]
  SEL1L (102731037): SEL1 protein [K14026]
  HERPUD1 (102745189): homocysteine-responsive endoplasmic reticulum-resident ubiquitin-like domain member 1 protein [K14027]
  TUSC3 (102730903): dolichyl-diphosphooligosaccharide---protein glycosyltransferase subunit MAGT1/TUSC3 [K19478]
  MAGT1 (102749499): dolichyl-diphosphooligosaccharide---protein glycosyltransferase subunit MAGT1/TUSC3 [K19478]
  MAN1B1 (102737692): endoplasmic reticulum mannosyl-oligosaccharide 1,2-alpha-mannosidase [K23741; EC 3.2.1.209]
  UBXN4 (102728019): UBX domain-containing protein 1/4 [K24348]
  UBXN1 (102743562): UBX domain-containing protein 1/4 [K24348]
  UBXN2A (102741218): UBX domain-containing protein 2A [K24349]
  UBXN8 (102741769): UBX domain-containing protein 8 [K24351]
  102728919: oligosaccharyltransferase complex subunit OSTC [K26501]
  OSTC (102739230): oligosaccharyltransferase complex subunit OSTC [K26501]
  TMEM258 (102738849): transmembrane protein 258 [K26502]
  KRTCAP2 (102734055): dolichyl-diphosphooligosaccharide--protein glycosyltransferase subunit KCP2 [K28202]
